# Carbon fixation in photosynthetic organisms - Gottfriedia acidiceleris
KEGG pathway gaj00710
Organism: Gottfriedia acidiceleris (Prokaryotes > Bacteria > Bacilli > Gottfriedia)
Genes are placed on KEGG's reference pathway by orthology. The organism may not use every step.
Class: Metabolism > Energy metabolism

Reductive pentose phosphate cycle (Calvin cycle) (module M00165, partly present)
1. CO2 + D-Ribulose 1,5-bisphosphate => 3-Phospho-D-glycerate. Reaction R00024. No gene is listed for this step.
2. 3-Phospho-D-glycerate => 3-Phospho-D-glyceroyl phosphate. ATP + 3-Phospho-D-glycerate <=> ADP + 3-Phospho-D-glyceroyl phosphate (R01512, EC 2.7.2.3). Catalysed by phosphoglycerate kinase: MY490_20070.
3. 3-Phospho-D-glyceroyl phosphate => D-Glyceraldehyde 3-phosphate. D-Glyceraldehyde 3-phosphate + Orthophosphate + NAD+ <=> 3-Phospho-D-glyceroyl phosphate + NADH + H+ (R01061, EC 1.2.1.12, 1.2.1.59). Catalysed by glyceraldehyde 3-phosphate dehydrogenase (phosphorylating): gap (MY490_20075); glyceraldehyde-3-phosphate dehydrogenase (NAD(P)+) (phosphorylating): MY490_04620. Alternatively: D-Glyceraldehyde 3-phosphate + Orthophosphate + NADP+ <=> 3-Phospho-D-glyceroyl phosphate + NADPH + H+ (R01063, EC 1.2.1.59). Catalysed by glyceraldehyde-3-phosphate dehydrogenase (NAD(P)+) (phosphorylating): MY490_04620.
4. D-Glyceraldehyde 3-phosphate <=> Glycerone phosphate (R01015, EC 5.3.1.1). Catalysed by triosephosphate isomerase (TIM): tpiA (MY490_20065).
5. D-Glyceraldehyde 3-phosphate + Glycerone phosphate => D-Fructose 1,6-bisphosphate. D-Fructose 1,6-bisphosphate <=> Glycerone phosphate + D-Glyceraldehyde 3-phosphate (R01068, EC 4.1.2.13). Catalysed by fructose-bisphosphate aldolase, class II: MY490_21350.
6. D-Fructose 1,6-bisphosphate => D-Fructose 6-phosphate. D-Fructose 1,6-bisphosphate + H2O <=> D-Fructose 6-phosphate + Orthophosphate (R00762, EC 3.1.3.11). Catalysed by fructose-1,6-bisphosphatase II: glpX (MY490_21340).
7. D-Fructose 6-phosphate + D-Glyceraldehyde 3-phosphate <=> D-Erythrose 4-phosphate + D-Xylulose 5-phosphate (R01067, EC 2.2.1.1). Catalysed by transketolase: tkt (MY490_10615), tkt (MY490_13135).
8. D-Erythrose 4-phosphate + Glycerone phosphate => Sedoheptulose 1,7-bisphosphate. Sedoheptulose 1,7-bisphosphate <=> Glycerone phosphate + D-Erythrose 4-phosphate (R01829, EC 4.1.2.13). Catalysed by fructose-bisphosphate aldolase, class II: MY490_21350.
9. From the product of step 7: D-Erythrose 4-phosphate + D-Fructose 6-phosphate => Sedoheptulose 7-phosphate + D-Glyceraldehyde 3-phosphate. Sedoheptulose 7-phosphate + D-Glyceraldehyde 3-phosphate <=> D-Erythrose 4-phosphate + D-Fructose 6-phosphate (R08575, EC 2.2.1.2). Catalysed by transaldolase: fsa (MY490_10625).
10. From the product of step 8: Sedoheptulose 1,7-bisphosphate => Sedoheptulose 7-phosphate. Reaction R01845. No gene is listed for this step.
11. Sedoheptulose 7-phosphate + D-Glyceraldehyde 3-phosphate <=> D-Ribose 5-phosphate + D-Xylulose 5-phosphate (R01641, EC 2.2.1.1). Catalysed by transketolase: tkt.
12. D-Ribose 5-phosphate <=> D-Ribulose 5-phosphate (R01056, EC 5.3.1.6). Catalysed by ribose 5-phosphate isomerase A: rpiA (MY490_02765); ribose 5-phosphate isomerase B: rpiB (MY490_21275).
13. From the product of step 11: D-Xylulose 5-phosphate => D-Ribulose 5-phosphate. D-Ribulose 5-phosphate <=> D-Xylulose 5-phosphate (R01529, EC 5.1.3.1). Catalysed by ribulose-phosphate 3-epimerase: rpe (MY490_14760).
14. D-Ribulose 5-phosphate => D-Ribulose 1,5-bisphosphate. Reaction R01523. No gene is listed for this step.

Further reactions
- Oxaloacetate => (S)-Malate. (S)-Malate + NAD+ <=> Oxaloacetate + NADH + H+ (R00342, EC 1.1.1.37). Catalysed by malate dehydrogenase: mdh (MY490_04570).
- Oxaloacetate => Phosphoenolpyruvate. ATP + Oxaloacetate <=> ADP + Phosphoenolpyruvate + CO2 (R00341, EC 4.1.1.49). Catalysed by phosphoenolpyruvate carboxykinase (ATP): pckA (MY490_03630).
